Pathway: Novobiocin biosynthesis - Arachidicoccus ginsenosidimutans
KEGG pathway arb00401
Organism: Arachidicoccus ginsenosidimutans (Prokaryotes > Bacteria > Bacteroidota > Arachidicoccus)
Derived from the reference map by orthology, which does not show that the pathway is active here.
Only part of this genome's gene assignments is listed here.
Class: Metabolism > Biosynthesis of other secondary metabolites

## Reactions
- L-Tyrosine <=> 3-(4-Hydroxyphenyl)pyruvate. L-Tyrosine + 2-Oxoglutarate <=> 3-(4-Hydroxyphenyl)pyruvate + L-Glutamate (R00734, EC 2.6.1.1, 2.6.1.9). Catalysed by aspartate aminotransferase: A9P82_04465, A9P82_12615; histidinol-phosphate aminotransferase: A9P82_05110.
- Prephenate => 3-(4-Hydroxyphenyl)pyruvate. Prephenate + NAD+ <=> 3-(4-Hydroxyphenyl)pyruvate + CO2 + NADH + H+ (R01728, EC 1.3.1.12). Catalysed by prephenate dehydrogenase: A9P82_00585.
